Pathway: Carbon fixation in photosynthetic organisms - Planococcus antarcticus
KEGG pathway pana00710
Organism: Planococcus antarcticus (Prokaryotes > Bacteria > Bacilli > Planococcus)
Genes are placed on KEGG's reference pathway by orthology. The organism may not use every step.
Class: Metabolism > Energy metabolism

## Reductive pentose phosphate cycle (Calvin cycle) (module M00165, partly present)
1) CO2 + D-Ribulose 1,5-bisphosphate => 3-Phospho-D-glycerate. Reaction R00024. No gene is listed for this step.
2) 3-Phospho-D-glycerate => 3-Phospho-D-glyceroyl phosphate. ATP + 3-Phospho-D-glycerate <=> ADP + 3-Phospho-D-glyceroyl phosphate (R01512, EC 2.7.2.3). Catalysed by phosphoglycerate kinase: BBH88_15520.
3) 3-Phospho-D-glyceroyl phosphate => D-Glyceraldehyde 3-phosphate. D-Glyceraldehyde 3-phosphate + Orthophosphate + NAD+ <=> 3-Phospho-D-glyceroyl phosphate + NADH + H+ (R01061, EC 1.2.1.12, 1.2.1.59). Catalysed by glyceraldehyde 3-phosphate dehydrogenase (phosphorylating): BBH88_15525; glyceraldehyde-3-phosphate dehydrogenase (NAD(P)+) (phosphorylating): BBH88_14290. Alternatively: D-Glyceraldehyde 3-phosphate + Orthophosphate + NADP+ <=> 3-Phospho-D-glyceroyl phosphate + NADPH + H+ (R01063, EC 1.2.1.59). Catalysed by glyceraldehyde-3-phosphate dehydrogenase (NAD(P)+) (phosphorylating): BBH88_14290.
4) D-Glyceraldehyde 3-phosphate <=> Glycerone phosphate (R01015, EC 5.3.1.1). Catalysed by triosephosphate isomerase (TIM): BBH88_15515.
5) D-Glyceraldehyde 3-phosphate + Glycerone phosphate => D-Fructose 1,6-bisphosphate. D-Fructose 1,6-bisphosphate <=> Glycerone phosphate + D-Glyceraldehyde 3-phosphate (R01068, EC 4.1.2.13). Catalysed by fructose-bisphosphate aldolase, class I: BBH88_17220; fructose-bisphosphate aldolase, class II: BBH88_06840.
6) D-Fructose 1,6-bisphosphate => D-Fructose 6-phosphate. D-Fructose 1,6-bisphosphate + H2O <=> D-Fructose 6-phosphate + Orthophosphate (R00762, EC 3.1.3.11). Catalysed by fructose-1,6-bisphosphatase II: BBH88_06855; fructose-1,6-bisphosphatase III: BBH88_12695.
7) D-Fructose 6-phosphate + D-Glyceraldehyde 3-phosphate <=> D-Erythrose 4-phosphate + D-Xylulose 5-phosphate (R01067, EC 2.2.1.1). Catalysed by transketolase: BBH88_09925.
8) D-Erythrose 4-phosphate + Glycerone phosphate => Sedoheptulose 1,7-bisphosphate. Sedoheptulose 1,7-bisphosphate <=> Glycerone phosphate + D-Erythrose 4-phosphate (R01829, EC 4.1.2.13). Catalysed by fructose-bisphosphate aldolase, class I: BBH88_17220; fructose-bisphosphate aldolase, class II: BBH88_06840.
9) From the product of step 7: D-Erythrose 4-phosphate + D-Fructose 6-phosphate => Sedoheptulose 7-phosphate + D-Glyceraldehyde 3-phosphate. Sedoheptulose 7-phosphate + D-Glyceraldehyde 3-phosphate <=> D-Erythrose 4-phosphate + D-Fructose 6-phosphate (R08575, EC 2.2.1.2). Catalysed by transaldolase: BBH88_06845.
10) From the product of step 8: Sedoheptulose 1,7-bisphosphate => Sedoheptulose 7-phosphate. Reaction R01845. No gene is listed for this step.
11) Sedoheptulose 7-phosphate + D-Glyceraldehyde 3-phosphate <=> D-Ribose 5-phosphate + D-Xylulose 5-phosphate (R01641, EC 2.2.1.1). Catalysed by transketolase: BBH88_09925.
12) D-Ribose 5-phosphate => D-Ribulose 5-phosphate. Reaction R01056. No gene is listed for this step.
13) From the product of step 11: D-Xylulose 5-phosphate => D-Ribulose 5-phosphate. D-Ribulose 5-phosphate <=> D-Xylulose 5-phosphate (R01529, EC 5.1.3.1). Catalysed by ribulose-phosphate 3-epimerase: BBH88_09440.
14) D-Ribulose 5-phosphate => D-Ribulose 1,5-bisphosphate. Reaction R01523. No gene is listed for this step.

## Further reactions
- Oxaloacetate => (S)-Malate. (S)-Malate + NAD+ <=> Oxaloacetate + NADH + H+ (R00342, EC 1.1.1.37). Catalysed by malate dehydrogenase: BBH88_14340.
- Oxaloacetate => Phosphoenolpyruvate. ATP + Oxaloacetate <=> ADP + Phosphoenolpyruvate + CO2 (R00341, EC 4.1.1.49). Catalysed by phosphoenolpyruvate carboxykinase (ATP): BBH88_14920.

## Other genes on the map
- BBH88_12250: ribose 5-phosphate isomerase
- BBH88_06895: ribose 5-phosphate isomerase
